miR-495 (seed AACAAAC)
Bos taurus, TargetScanHuman 8.0

Members: bta-miR-495 AAACAAACAUGGUGCACUUCUU

Method: default predictions from seed matches in 3' UTRs; a lower score predicts stronger repression; sites lie in this species' sequence aligned to the human 3' UTR, and genes are matched by the human symbol

Cumulative weighted context++ score -0.4 or lower (3):
- RCN2 (reticulocalbin 2)
- NABP1 (nucleic acid binding protein 1)
- PSMC6 (proteasome 26S subunit, ATPase 6)

Score from -0.4 to -0.2 (42):
- ZBTB47 (zinc finger and BTB domain containing 47)
- MORF4L1 (mortality factor 4 like 1)
- RAN (RAN, member RAS oncogene family)
- FAM187A (family with sequence similarity 187 member A)
- GJB4 (gap junction protein beta 4)
- VEZF1 (vascular endothelial zinc finger 1)
- DUSP1 (dual specificity phosphatase 1)
- CELF2 (CUGBP Elav-like family member 2)
- PSME3 (proteasome activator subunit 3)
- UBE2Z (ubiquitin conjugating enzyme E2 Z)
- PRR7 (proline rich 7, synaptic)
- SEPTIN7 (septin 7)
- LHX2 (LIM homeobox 2)
- SNRPB (small nuclear ribonucleoprotein polypeptides B and B1)
- NAB2 (NGFI-A binding protein 2)
- TGFB2 (transforming growth factor beta 2)
- COX7A2L (cytochrome c oxidase subunit 7A2 like)
- GPR22 (G protein-coupled receptor 22)
- UBE2N (ubiquitin conjugating enzyme E2 N)
- ACTC1 (actin alpha cardiac muscle 1)
- PAFAH1B2 (platelet activating factor acetylhydrolase 1b catalytic subunit 2)
- ZFAND5 (zinc finger AN1-type containing 5)
- DIS3 (DIS3 homolog, exosome endoribonuclease and 3'-5' exoribonuclease)
- ZCCHC8 (zinc finger CCHC-type containing 8)
- DR1 (down-regulator of transcription 1)
- CMTM8 (CKLF like MARVEL transmembrane domain containing 8)
- NRXN3 (neurexin 3)
- DESI2 (desumoylating isopeptidase 2)
- MFN1 (mitofusin 1)
- AGPS (alkylglycerone phosphate synthase)
- FAM216A (family with sequence similarity 216 member A)
- FKBP5 (FKBP prolyl isomerase 5)
- PPP6C (protein phosphatase 6 catalytic subunit)
- NAP1L1 (nucleosome assembly protein 1 like 1)
- CDC34 (cell division cycle 34, ubiqiutin conjugating enzyme)
- PXT1 (peroxisomal testis enriched protein 1)
- HBEGF (heparin binding EGF like growth factor)
- ITM2B (integral membrane protein 2B)
- PORCN (porcupine O-acyltransferase)
- UAP1 (UDP-N-acetylglucosamine pyrophosphorylase 1)
- ZRANB2 (zinc finger RANBP2-type containing 2)
- PTH2R (parathyroid hormone 2 receptor)

Score weaker than -0.2, or not scored (776):
USP32 ZFAND4 RAP1GAP2 E2F3 FZD8 ASPNAT PAK3 GALNT4 ZFAND3 CHD6 JOSD1 C6orf211 KBTBD7 SLF2 PTAR1 QSER1 AP4E1 DNAJC14 RSKR SLC44A1 SLC30A5 PHF21A RAB10 EZR SENP6
GBX2 TMEM127 SALL4 TWF1 DEDD PTPRG TTC4 F2 KREMEN1 NTNG1 ADGRB3 EHF RBM20 GMPS HOXB2 TMEM65 SREK1 TENT4B CPNE2 RNF8 PLEKHG2 TPH1 IPCEF1 KLF10 MAFG
THSD4 ZC3H15 PAPLN RBM12 RHOQ PBRM1 CADM1 GSE1 EIF4E ERI1 OTUD4 DNMT3A PDE3B ZNF236 HCFC2 HNRNPH1 MYO9A PHF1 PRKAR1A IRF2BP2 DAB1 FRMD4B SAMD4A KCNN3 SLC26A4
BAZ2B TMED2 METTL7A ZNF609 SSR1 MSX1 CYLD KDM2B ANAPC1 FAM241A ZSWIM6 IGF2BP1 GPC4 RP11-192H23.4 UNC13C ROCK1 FAM53C MMGT1 SSX2IP HMGB1 P3H1 WIPI2 CNTN2 DYRK2 NKX2-1
MSI1 XIAP DCTN3 INTU RFFL CLOCK FBXO42 RNF138 GABPA FRA10AC1 GCC2 DICER1 PTPRA RORB CCAR1 KPNA2 MYPN TUBD1 SERPINI1 OSTM1 PTCHD1 NRK YTHDC2 ARC DLGAP2
USP30 PRKAB1 CISD3 CREBZF ONECUT2 NDC1 NUFIP2 ACSL6 APPBP2 BDNF HECTD1 REPS1 SPAST CCDC149 RBM28 PAG1 MIA3 AMOT PHF8 CDK6 ST8SIA2 ARFGEF2 SRSF5 CAMK2N1 TNC
MOB3B ZFX CPSF6 GRK3 SHANK2 MINK1 UPF1 ARHGEF17 ACO1 CDCA2 DDX3Y MIPOL1 UBE4A SLC35F5 CBL ETFBKMT GPR3 ASXL3 CACNA1C ATP7A ERBB4 ANKRD40 PIAS2 DPF1 MYCBP
BZW1 GDF11 MCF2L CBX2 CYTH3 ACVR1B TRAF7 CREBBP DIDO1 FLJ20373 GLIS3 ZFY PER2 GTPBP1 CMTR2 PLCL1 CPNE4 TNRC6C CALML4 TRPM3 MTMR12 CDYL2 SAV1 RYBP ANKS1A
SMTNL2 CISD2 ARHGEF12 USP37 THOC1 RCOR1 PDLIM5 RFTN2 MAPK6 RELCH PITPNM3 PRRC2A ELAVL1 ATRN THAP11 BTBD9 SMNDC1 VCL SLC24A2 PCDH1 TXNRD1 GAN PAK2 FGF7 SRSF6
YME1L1 JADE1 SEPT11 OTOP3 CYB5R4 CACNA2D1 PPM1D NAALADL2 ABHD2 SYT11 ZNF638 PRUNE1 ULK2 SKI RAB11B KDM5B FUBP1 WDR13 RBM7 TMEM43 METAP2 CRLS1 POLDIP3 ZNF280C ARID5B
KLHL15 NMT2 NR6A1 RBPMS2 RHBDL3 DBI OTUD7B UBN2 C9orf47 POC1B-GALNT4 NIPAL3 NFIC CDH1 DPP8 RAB2A S1PR3 RSRC2 IGF1 VGLL4 GSKIP MTCL3 SLC8A1 BARX2 ATP6V1C1 ST18
PPP1R3B CYTH1 HIPK1 SHROOM4 ZNF366 RAPGEF6 FTO VPS13D SBNO1 PTPRF FBXO11 LRIF1 RFX4 CALCOCO1 CNKSR3 DPP10 GABRA1 AGO4 SNX29 RIMS4 DGKH IREB2 BCKDK PCDH10 MGAT2
DRP2 MFI2 ZBTB8B STAG2 PLXNA4 DORIP1 ZNF148 CNR1 SP1 KCMF1 DYRK1A EIF5A2 SUPT16H SPICE1 DMD MLLT1 F11R ZFP36L2 AC007390.5 GPR158 NPTXR PTEN ZBTB21 SP3 ZNF697
STRBP TRAPPC10 IMPACT CDH2 UBXN2A FOXG1 MBTD1 TMEM132C RPGRIP1L PIPOX SGCE ERO1A SMARCD1 DAG1 LRTM2 ANKRD13C PGK1 ADAT2 TANC2 CNBP STOX2 SMURF2 CABCOCO1 PPP1R9A MYT1
SAMD4B EIF4E3 ZNF703 ATF7IP CSNK1A1 BCL2L1 HYCC2 SNX22 TTLL4 CAMKV SUV39H2 DNAJC30 UBE2Q1 MMP14 SRSF1 GFI1 APC CHSY1 EIF3M CDC37L1 KANSL1 HSPA4 C11orf57 C4orf29 DDIT4
CLASP1 TBC1D30 EMC7 C6orf62 ONECUT1 ZNF207 SEC31B TPCN1 RPRD1A ANKRD33B C19orf40 PTP4A1 HSPBAP1 PIP4P2 SLF1 HOXC9 CYB5B ATP11A TMEM50B PLEKHH3 WASHC4 GXYLT1 CELF1 POU3F2 S1PR1
ATP8A2 CD164 CTBP2 LONRF3 PHOX2B SLC25A26 QSOX1 SUPT3H CAMK2G ARIH1 ERLIN2 RP11-315D16.2 TIMP2 TMEM183A INTS9 CCNT2 R3HDM2 MAML3 GRSF1 CLCN3 TRPM7 TAF1 LCLAT1 TNPO3 NETO1
PRICKLE1 ARMCX3 SLC14A1 LHX4 SLC16A10 BTF3L4 CLSTN2 AJAP1 NYAP2 TEX261 DYRK4 RBM33 SKAP2 ZNRF2 NAA50 NOTCH1 SLU7 RAD51L3-RFFL FGFRL1 GJA9 PPP2CA DDHD2 DSC2 C1QTNF3 LRIG2
NUCKS1 HOXC8 VCAN ZBTB14 FGF10 SRSF10 GOSR1 COMMD3-BMI1 MBNL2 TNRC18 FAM43A KMT2D BRINP1 LHX6 FAM217B HGF LHX9 HSPA5 PDCD10 PLAGL2 MLYCD CAPZB LDLRAD3 THRB KDM4A
THSD7A PCGF5 CHSY3 LUC7L3 RAPGEF1 KCNQ4 BTG1 MANEA GLCCI1 ZNF292 TTPAL ROCK2 LLGL1 RALGPS1 ACTR10 NFIB REV1 GZF1 CTNND2 MIEF1 RNF170 CD226 SLITRK4 RBX1 UBAP1
PLCXD3 MAML2 CFL2 SLC35B4 EXOC5 ZNF281 SFT2D2 LOC505773 KLF13 TDRD6 POLR1C MAPK10 TCF4 MAPRE2 ELAVL3 NFYB ZCCHC3 BHLHE41 PTK7 DACT1 PRELID3B G3BP1 PIK3C3 SDC2 DDX3X
FXR1 KLF5 TENM1 HSP90AA1 KLF7 MIDN BLTP3B SHH ACTR1A FBXO30 FAM199X GTF2B CFAP44 USP25 SPARC CBFA2T2 MOB1B FBXO46 CHD7 HNRNPF TCERG1 PTPRJ ASB7 JDP2 SOX1
SNAP25 ETV3 HTR2C PDE3A ILF3 OSBPL8 SEC63 ZNF317 HSPA13 SP2 XPR1 BRAF ATMIN RASD2 MAP7 PEX13 C17orf96 SH2D2A BRD4 CBX5 NPAS3 PHF19 PPARGC1B DCBLD2 TENM2
CYP26B1 CTC-432M15.3 PI15 RUNX3 HIF1A MVB12B IRF2BPL ZCCHC14 ZNF280B TMED9 KIAA1239 SNN JADE2 HNRNPH2 NUP155 TVP23C IMMT LPCAT3 PAQR9 STRN PARG KCTD16 EIF5A SEC23IP PGM3
GRIN2B HNRNPUL2 GAD2 DGAT2 TPD52 TUBB CBX4 SHMT2 FNBP1 ESCO1 NKAP TM9SF2 NEGR1 NEXMIF ANP32B PRICKLE2 CELSR3 CNOT7 TRIM13 SOX5 TNFAIP8 RAP1A ACTR3 DSTYK LRRK1
PDE8B LRRTM3 DSTN TM4SF1 SH3BP5 RRAGD YTHDF3 PPP2R2C C2CD4C IVD BMI1 RALBP1 MINAR1 TNFRSF21 GPR180 ZNF827 ENAH NSG2 SORCS1 NHLH2 LARGE BCLAF1 NKX6-1 ZBTB10 C1orf21
UHMK1 DOCK9 RPL36A-HNRNPH2 ZNF518B SMURF1 NETO2 TRERF1 PCDH8 DIAPH1 KAT2B RHEB SMIM14 XYLT1 SCD SESN3 ZBTB37 CNOT2 ZNF503 IL5RA ZBTB18 REPS2 C21orf59 SCAMP4 CLDN18 C18orf25
AEBP2 SOX13 MARCKS HMGCR NADK RICTOR PSMD5 SATB1 SETD9 BRWD3 LMTK2 GABRQ ZDHHC2 BEND4 MFHAS1 PGR HP1BP3 COQ7 RELB CAND1 SLC7A14 PPP1CB UBE2W LLPH EPC2
GPD1 PLXNA2 MACROD2 PHF7 GMFB HNRNPU GPR63 RIMKLB CMC1 MID2 KIRREL1 FOSL2 NRXN2 ELK4 CAMK1D CERS6 EFCAB14 VIRMA NNMT TSPAN14 NFAT5 SENP5 EPHB2 ZFYVE9 RBFOX2
RAVER2 MAP3K2 CCDC177 RBM27 NACC2 SHISA9 SENP2 TTC21B LPGAT1 HSPA4L WDTC1 CEP85L AP1G1 ABTB3 NCOA1 HMGN5 ZFHX4 RASGRP1 MAOA SIX1 FRMPD4 NEBL SKIDA1 PEG3 FGD6
PSMD2 KIAA1549L LSM5 SCN8A PNRC1 BRMS1L RASAL2 ZNF532 ZBTB16 FBXO28 TSC22D2 TM9SF3 ZBED4 SYT6 MTF2 IRS1 ZBTB20 NDST1 ELAPOR1 TSPAN33 CKAP4 RP11-766F14.2 COPS7B IP6K3 DSEL
MINDY2
